Organism: Tarenaya hassleriana
Source: PlantRegMap
Method: promoter scan with the factor's binding motif, no further support

Genes with the motif in their promoter (242):
LOC104826230, LOC104803687, LOC104802108, LOC104805009, LOC104806595, LOC104800534, LOC104802381, LOC104819764, LOC104814478, LOC104806529, LOC104818974, LOC104798337, LOC104804865, LOC104820576, LOC104820450, LOC104817962, LOC104810519, LOC104826098, LOC104802207, LOC104827344, LOC104814122, LOC104800246, LOC104813590, LOC104802031, LOC104814971,
LOC104826855, LOC104818966, LOC104803103, LOC104811631, LOC104798912, LOC104810652, LOC104807397, LOC104802663, LOC104809951, LOC104827022, LOC104819619, LOC104814851, LOC104827222, LOC104808318, LOC104822049, LOC104809321, LOC104826082, LOC104824397, LOC104805256, LOC104824512, LOC104824511, LOC104811338, LOC104798832, LOC104808833, LOC104812164,
LOC104825670, LOC104824681, LOC104799635, LOC104824052, LOC104813866, LOC104819919, LOC104826660, LOC104808568, LOC104827511, LOC104812029, LOC104806137, LOC104803666, LOC104814540, LOC104810440, LOC104818408, LOC104812256, TRNAW-CCA, LOC104807006, LOC104824675, LOC104827145, LOC104821932, TRNAA-UGC, LOC104806335, LOC104810196, LOC104804180,
LOC104822966, LOC104827456, LOC104819635, LOC104818310, LOC104805999, LOC104825024, LOC104821197, LOC104818804, LOC104816978, LOC104816185, LOC104818733, LOC104824305, LOC104815030, LOC104798571, LOC104800613, LOC104800519, LOC104808855, LOC104816088, LOC104814701, LOC104826197, LOC104811880, LOC104808411, LOC104817498, LOC104804652, LOC104823885,
LOC104815883, LOC104815823, LOC104802103, LOC104827753, LOC104824043, LOC104799685, LOC104801152, LOC104801407, LOC104799092, LOC104814709, LOC104803692, LOC104802622, LOC104812584, LOC104808190, LOC104820984, LOC104800641, LOC104809161, LOC104808005, LOC104808558, LOC104803670, LOC104827227, LOC104827463, LOC104826597, LOC104805089, LOC104800617,
LOC104824320, LOC104802964, LOC104805385, LOC104805809, LOC104802340, LOC104820199, LOC104818148, LOC104825493, LOC104806441, LOC104826361, LOC104812340, LOC104827144, LOC104827343, LOC104826231, LOC104804754, LOC104815331, LOC104799985, LOC104813579, LOC104810930, LOC104810298, LOC104806140, LOC104825432, LOC104816761, LOC104815222, LOC104803985,
LOC104801406, LOC104820617, LOC104827570, LOC104826528, LOC104822609, LOC104809678, LOC104798424, LOC104808601, LOC104800387, LOC104816234, LOC104824974, LOC104821569, LOC104819976, LOC104824963, LOC104814154, LOC104813810, LOC104801996, LOC104814502, LOC104822429, LOC104805166, LOC104811868, LOC104817800, LOC104798923, LOC104798489, LOC104809322,
LOC104813809, LOC104824952, LOC104821563, LOC104823496, LOC104813580, LOC104822315, LOC104826891, LOC104820873, LOC104822351, LOC104823763, LOC104822543, LOC104800936, LOC104808582, LOC104815984, LOC104820921, LOC104806390, LOC104804246, LOC104816024, LOC104817537, LOC104818111, LOC104814662, LOC104813073, LOC104815674, LOC104810164, LOC104826418,
LOC104818842, LOC104803214, LOC104810297, LOC104805060, LOC104804613, LOC104812621, LOC104808774, TRNAL-CAG, LOC104810990, LOC104799067, LOC104804957, LOC104826595, LOC104819445, LOC104811783, LOC104802665, LOC104824674, LOC104805919, LOC104813351, LOC104813994, LOC104818491, LOC104819698, LOC104821597, LOC104819683, LOC104823646, LOC104826956,
LOC104812244, LOC104817158, LOC104811274, LOC104814725, LOC104816184, LOC104802240, LOC104817011, LOC104799083, LOC104808583, LOC104814705, LOC104823555, LOC104816560, LOC104810058, LOC104815672, LOC104811478, LOC104803891, LOC104814467

Regulon: LOC104798991 targets
Product: NAC domain-containing protein 62
